Pathway: alpha-Linolenic acid metabolism - Filimonas lacunae
KEGG pathway fln00592
Organism: Filimonas lacunae (Prokaryotes > Bacteria > Bacteroidota > Filimonas)
The steps and any description are KEGG's general ones. This genome's genes are matched to them by orthology.
Class: Metabolism > Lipid metabolism

Reactions:
- 3-Oxo-OPC8-CoA => OPC6-CoA. OPC6-CoA + Acetyl-CoA <=> CoA + 3-Oxo-OPC8-CoA (R07891, EC 2.3.1.16). Catalysed by acetyl-CoA acyltransferase: FLA_6166.
- 3-Oxo-OPC6-CoA => OPC4-CoA. OPC4-CoA + Acetyl-CoA <=> CoA + 3-Oxo-OPC6-CoA (R07895, EC 2.3.1.16). Catalysed by acetyl-CoA acyltransferase: FLA_6166.
- 3-Oxo-OPC4-CoA => (+)-7-Isojasmonic acid CoA. (+)-7-Isojasmonic acid CoA + Acetyl-CoA <=> CoA + 3-Oxo-OPC4-CoA (R07899, EC 2.3.1.16). Catalysed by acetyl-CoA acyltransferase: FLA_6166.
